Organism: Parafrankia soli. Proteins placed by automatic annotation (unreviewed entries).

Member: enoyl-[acyl-carrier-protein] reductase (NADH) (EC 1.3.1.9). Genes: BBK14_15950 (A0A1S1QG24)
  a 2,3-saturated acyl-[ACP] + NAD(+) = a (2E)-enoyl-[ACP] + NADH + H(+) [RHEA:10240]

Pathway: mycolic acid biosynthesis (lipid metabolism) in Parafrankia soli.
